Pentose phosphate pathway in unclassified Muribaculaceae (metagenomic species pangenome msp_0880)
Subsystem of Gut microbiome atlas model msp_0880, a genome-scale metabolic model of unclassified Muribaculaceae (metagenomic species pangenome msp_0880). It holds 15 reactions.
The model file names no subsystems; reactions are grouped by the subsystem or pathway that their identifiers have in BiGG, VMH, KEGG or MetaCyc, so a group may be only a fragment of its pathway.

1. ATP:D-ribose 5-phosphotransferase (rxn00772), EC 2.7.1.15
   ATP + D-Ribose → ADP + ribose-5-phosphate  (cytosol)

2. ATP:D-ribose-5-phosphate pyrophosphotransferase (rxn00770), EC 2.7.6.1
   ATP + ribose-5-phosphate → AMP + PRPP  (cytosol)

3. D-Ribose-5-phosphate ketol-isomerase (rxn00777), EC 5.3.1.6
   ribose-5-phosphate ⇌ D-Ribulose5-phosphate  (cytosol)

4. D-Ribulose-5-phosphate 3-epimerase (rxn01116), EC 5.1.3.1
   D-Ribulose5-phosphate ⇌ D-Xylulose5-phosphate  (cytosol)

5. D-Ribose 1,5-phosphomutase (rxn00778), EC 5.4.2.2, 5.4.2.7
   Ribose 1-phosphate ⇌ ribose-5-phosphate  (cytosol)

6. beta-D-Glucose:NAD+ 1-oxoreductase (rxn01108), EC 1.1.1.47
   NAD + beta-D-Glucose ⇌ NADH + H+ + Gluconolactone  (cytosol)

7. beta-D-Glucose:NADP+ 1-oxoreductase (rxn01109), EC 1.1.1.47
   NADP + beta-D-Glucose ⇌ NADPH + H+ + Gluconolactone  (cytosol)

8. ATP:2-dehydro-3-deoxy-D-gluconate 6-phosphotransferase (rxn01123), EC 2.7.1.45
   ATP + 2-keto-3-deoxygluconate → ADP + 2-Keto-3-deoxy-6-phosphogluconate  (cytosol)

9. 2-dehydro-3-deoxy-D-gluconate-6-phosphate (rxn03884), EC 4.1.2.14
   2-Keto-3-deoxy-6-phosphogluconate ⇌ Pyruvate + Glyceraldehyde3-phosphate  (cytosol)

10. 2-Deoxy-D-ribose-5-phosphate acetaldehyde-lyase (rxn00784), EC 4.1.2.4
   deoxyribose-5-phosphate ⇌ Acetaldehyde + Glyceraldehyde3-phosphate  (cytosol)

11. Sedoheptulose-7-phosphate:D-glyceraldehyde-3-phosphate (rxn01200), EC 2.2.1.1
   Glyceraldehyde3-phosphate + Sedoheptulose7-phosphate → ribose-5-phosphate + D-Xylulose5-phosphate  (cytosol)

12. 2-Deoxy-D-ribose 1-phosphate 1,5-phosphomutase (rxn01986), EC 5.4.2.7
   deoxyribose-1-phosphate ⇌ deoxyribose-5-phosphate  (cytosol)

13. Deoxyribokinase (rxn01987), EC 2.7.1.15
   ADP + deoxyribose-5-phosphate ⇌ ATP + Thyminose  (cytosol)

14. D-glucose:ubiquinone oxidoreductase (rxn07122), EC 1.1.5.2
   D-Glucose + Q → Gluconolactone + QH2  (cytosol)

15. glycerate kinase (rxn08647), EC 2.7.1.31
   ATP + Glycerate → ADP + 2-Phospho-D-glycerate  (cytosol)